Isopentenyl diphosphate biosynthesis via DXP pathway in Plasmodium malariae

Class: Isoprenoid biosynthesis. Proteins placed by automatic annotation (unreviewed entries).

Sub-pathway: isopentenyl diphosphate from 1-deoxy-D-xylulose 5-phosphate
Step 1 of 6: 1-deoxy-D-xylulose-5-phosphate reductoisomerase (EC 1.1.1.267). Genes: DXR (PMUG01_12049600, A0A1D3SQT3)
  2-C-methyl-D-erythritol 4-phosphate + NADP(+) = 1-deoxy-D-xylulose 5-phosphate + NADPH + H(+) [RHEA:13717]
Step 4 of 6: 2-C-methyl-D-erythritol 2,4-cyclodiphosphate synthase (EC 4.6.1.12). Genes: IspF (PMUG01_04022800, A0A1D3JJH6)
  4-CDP-2-C-methyl-D-erythritol 2-phosphate = 2-C-methyl-D-erythritol 2,4-cyclic diphosphate + CMP [RHEA:23864]
